Pathway: Valine, leucine and isoleucine degradation - Providencia heimbachae
KEGG pathway phei00280
Organism: Providencia heimbachae (Prokaryotes > Bacteria > Enterobacteria > Providencia)
The steps and any description are KEGG's general ones. This genome's genes are matched to them by orthology.
Class: Metabolism > Amino acid metabolism

[Reactions]
* L-Leucine <=> 4-Methyl-2-oxopentanoate. L-Leucine + 2-Oxoglutarate <=> 4-Methyl-2-oxopentanoate + L-Glutamate (R01090, EC 2.6.1.42). Catalysed by branched-chain amino acid aminotransferase: ilvE (NCTC12003_03749).
* Enzyme N6-(dihydrolipoyl)lysine => Enzyme N6-(lipoyl)lysine. Enzyme N6-(dihydrolipoyl)lysine + NAD+ <=> Enzyme N6-(lipoyl)lysine + NADH + H+ (R07618, EC 1.8.1.4). Catalysed by dihydrolipoyl dehydrogenase: lpdA (NCTC12003_01269).
* Propanoyl-CoA => (S)-Methylmalonyl-CoA. ATP + Propanoyl-CoA + HCO3- <=> ADP + Orthophosphate + (S)-Methylmalonyl-CoA (R01859, EC 6.4.1.3). Catalysed by acetyl-CoA/propionyl-CoA/long-chain acyl-CoA carboxylase, biotin carboxylase, biotin carboxyl carrier protein: accC_1 (NCTC12003_01599).
* 2-Methylbut-2-enoyl-CoA => (2S,3S)-3-Hydroxy-2-methylbutanoyl-CoA. (2S,3S)-3-Hydroxy-2-methylbutanoyl-CoA <=> 2-Methylbut-2-enoyl-CoA + H2O (R04204, EC 4.2.1.17). Catalysed by enoyl-CoA hydratase: echA8_2 (NCTC12003_00250); 3-hydroxyacyl-CoA dehydrogenase / enoyl-CoA hydratase / 3-hydroxybutyryl-CoA epimerase: fadJ (NCTC12003_01506); 3-hydroxyacyl-CoA dehydrogenase / enoyl-CoA hydratase / 3-hydroxybutyryl-CoA epimerase / enoyl-CoA isomerase: fadB (NCTC12003_00591).
* (2S,3S)-3-Hydroxy-2-methylbutanoyl-CoA <=> 2-Methylacetoacetyl-CoA. (2S,3S)-3-Hydroxy-2-methylbutanoyl-CoA + NAD+ <=> 2-Methylacetoacetyl-CoA + NADH + H+ (R04203, EC 1.1.1.35). Catalysed by 3-hydroxyacyl-CoA dehydrogenase / enoyl-CoA hydratase / 3-hydroxybutyryl-CoA epimerase: fadJ; 3-hydroxyacyl-CoA dehydrogenase / enoyl-CoA hydratase / 3-hydroxybutyryl-CoA epimerase / enoyl-CoA isomerase: fadB.
* 2-Methylacetoacetyl-CoA => Propanoyl-CoA + Acetyl-CoA. Propanoyl-CoA + Acetyl-CoA <=> CoA + 2-Methylacetoacetyl-CoA (R00927, EC 2.3.1.16). Catalysed by acetyl-CoA acyltransferase: fadA (NCTC12003_00590), fadI (NCTC12003_01505).
* Acetyl-CoA <=> Acetoacetyl-CoA. 2 Acetyl-CoA <=> CoA + Acetoacetyl-CoA (R00238, EC 2.3.1.16). Catalysed by acetyl-CoA acyltransferase: fadA, fadI.
* 2-Methylprop-2-enoyl-CoA => (S)-3-Hydroxyisobutyryl-CoA. 2-Methylprop-2-enoyl-CoA + H2O <=> (S)-3-Hydroxyisobutyryl-CoA (R04224, EC 4.2.1.17). Catalysed by enoyl-CoA hydratase: echA8_2; 3-hydroxyacyl-CoA dehydrogenase / enoyl-CoA hydratase / 3-hydroxybutyryl-CoA epimerase: fadJ; 3-hydroxyacyl-CoA dehydrogenase / enoyl-CoA hydratase / 3-hydroxybutyryl-CoA epimerase / enoyl-CoA isomerase: fadB.
* 3-Methylcrotonyl-CoA <=> 3-Hydroxyisovaleryl-CoA. 3-Hydroxyisovaleryl-CoA <=> 3-Methylcrotonyl-CoA + H2O (R04137, EC 4.2.1.17). Catalysed by enoyl-CoA hydratase: echA8_2; 3-hydroxyacyl-CoA dehydrogenase / enoyl-CoA hydratase / 3-hydroxybutyryl-CoA epimerase: fadJ; 3-hydroxyacyl-CoA dehydrogenase / enoyl-CoA hydratase / 3-hydroxybutyryl-CoA epimerase / enoyl-CoA isomerase: fadB.
* L-Valine <=> 3-Methyl-2-oxobutanoic acid. L-Valine + 2-Oxoglutarate <=> 3-Methyl-2-oxobutanoic acid + L-Glutamate (R01214, EC 2.6.1.42). Catalysed by branched-chain amino acid aminotransferase: ilvE.
* 2-Methyl-3-oxopropanoate => Propanoyl-CoA. 2-Methyl-3-oxopropanoate + CoA + NAD+ <=> Propanoyl-CoA + CO2 + NADH + H+ (R00922, EC 1.2.1.27). Catalysed by malonate-semialdehyde dehydrogenase (acetylating) / methylmalonate-semialdehyde dehydrogenase: mmsA (NCTC12003_01186).
* L-Isoleucine <=> (S)-3-Methyl-2-oxopentanoic acid. L-Isoleucine + 2-Oxoglutarate <=> (S)-3-Methyl-2-oxopentanoic acid + L-Glutamate (R02199, EC 2.6.1.42). Catalysed by branched-chain amino acid aminotransferase: ilvE.

[Compounds on the reference map, across all species]
Acetyl-CoA; Thiamin diphosphate; Succinyl-CoA; Propanoyl-CoA; L-Leucine; 3-Methyl-2-oxobutanoic acid; Acetoacetate; L-Valine; 4-Methyl-2-oxopentanoate; Acetoacetyl-CoA; 2-Methyl-3-oxopropanoate; (S)-3-Hydroxy-3-methylglutaryl-CoA; L-Isoleucine; 2-Methylpropanoyl-CoA; (S)-3-Methyl-2-oxopentanoic acid; (S)-Methylmalonyl-CoA; (R)-3-Amino-2-methylpropanoate; (R)-Methylmalonyl-CoA; Methylmalonate; 3-Methylbutanoyl-CoA; 3-Methylcrotonyl-CoA; 3-Methylglutaconyl-CoA; L-3-Aminoisobutanoate; 2-Methylacetoacetyl-CoA; 2-Methylbut-2-enoyl-CoA; 2-Methylprop-2-enoyl-CoA; (2S,3S)-3-Hydroxy-2-methylbutanoyl-CoA; Branched chain fatty acid; 3-Hydroxyisovaleryl-CoA; (S)-3-Hydroxyisobutyryl-CoA; (S)-3-Hydroxyisobutyrate; (S)-Methylmalonate semialdehyde; Enzyme N6-(lipoyl)lysine; Enzyme N6-(dihydrolipoyl)lysine; 3-Methyl-1-hydroxybutyl-ThPP; [Dihydrolipoyllysine-residue (2-methylpropanoyl)transferase] S-(3-methylbutanoyl)dihydrolipoyllysine; 2-Methyl-1-hydroxypropyl-ThPP; [Dihydrolipoyllysine-residue (2-methylpropanoyl)transferase] S-(2-methylpropanoyl)dihydrolipoyllysine; 2-Methyl-1-hydroxybutyl-ThPP; [Dihydrolipoyllysine-residue (2-methylpropanoyl)transferase] S-(2-methylbutanoyl)dihydrolipoyllysine; (S)-2-Methylbutanoyl-CoA; 3-Hydroxyisovalerate

[Related pathways]
* Citrate cycle (TCA cycle); Pyrimidine metabolism; Valine, leucine and isoleucine biosynthesis; Propanoate metabolism; Terpenoid backbone biosynthesis
